One subsystem of 9785 (GEMsforTrophicLevels), a genome-scale metabolic model of Loxodonta africana: 4114 reactions and 590 genes (part 17 of 19).

- malonic-dialdehyde [cytosol] <-> malonic-dialdehyde [extracellular]. Assumed Passive Diffusion into Extracellular Space, no gene assigned. PMID 7132582.
- Methanethiol [cytosol] <-> Methanethiol [extracellular]. Assumed Passive Diffusion into Extracellular Space, no gene assigned.
- imidazole-4-acetate [extracellular] <-> imidazole-4-acetate [cytosol]. Assumed Passive Diffusion into Extracellular Space, no gene assigned.
- sphinganine [extracellular] <-> sphinganine [cytosol]. Passive Diffusion into Extracellular Space, no gene assigned. PMID 16009329, 25133174.
- sphinganine [cytosol] <-> sphinganine [endoplasmic reticulum]. HMR_8737, no gene assigned.
- sphinganine [cytosol] <-> sphinganine [nucleus]. Sphinganine Intracellular Transport, no gene assigned.
- sphinganine [cytosol] <-> sphinganine [Golgi apparatus]. Sphinganine Intracellular Transport, no gene assigned.
- 2-arachidonoylglycerol [cytosol] <-> 2-arachidonoylglycerol [extracellular]. Assumed Passive Diffusion into Extracellular Space, no gene assigned. PMID 16808043, 25817877.
- 12,13-hydroxyoctadec-9(z)-enoate [cytosol] + ATP [cytosol] + H2O [cytosol] -> ADP [cytosol] + H+ [cytosol] + Pi [cytosol] + 12,13-hydroxyoctadec-9(z)-enoate [extracellular]. Transport (ATP-Dependent) into Extracellular Space, no gene assigned. PMID 9831619, 5555776, 23104810.
- 9,10-hydroxyoctadec-12(Z)-enoate [cytosol] + ATP [cytosol] + H2O [cytosol] -> ADP [cytosol] + H+ [cytosol] + Pi [cytosol] + 9,10-hydroxyoctadec-12(Z)-enoate [extracellular]. Transport (ATP-Dependent) into Extracellular Space, no gene assigned. PMID 9831619, 5555776, 23104810.
- fructose-1,6-bisphosphate [cytosol] <-> fructose-1,6-bisphosphate [extracellular]. Transport to Extracellular Space, no gene assigned.
- cocaine [extracellular] <-> cocaine [cytosol]. Transport of Cocaine, no gene assigned.
- cocaine [cytosol] <-> cocaine [endoplasmic reticulum]. Transport of Cocaine, Endoplasmic Reticulum, no gene assigned.
- 5-amino-2-oxopentanoic acid [peroxisome] <-> 5-amino-2-oxopentanoic acid [cytosol]. Transport of 5-Amino-2-Oxopentanoic Acid, Peroxisome, no gene assigned.
- 5-amino-2-oxopentanoic acid [cytosol] <-> 5-amino-2-oxopentanoic acid [extracellular]. Transport of 5-Amino-2-Oxopentanoic Acid, Extracellular, no gene assigned.
- lanosterol [endoplasmic reticulum] -> lanosterol [cytosol]. Transport of Lanosterol, Endoplasmic Reticulum, no gene assigned.
- lanosterol [cytosol] -> lanosterol [extracellular]. Transport of Lanosterol, no gene assigned. PMID 10998465.
- Dopamine 4-O-Sulphate [cytosol] -> Dopamine 4-O-Sulphate [extracellular]. Dopamine 4-0-Sulfate Transport (Diffusion), no gene assigned. PMID 23826355.
- ATP [cytosol] + H2O [cytosol] + Dopamine-4-O-Glucuronide [cytosol] -> ADP [cytosol] + H+ [cytosol] + Pi [cytosol] + Dopamine-4-O-Glucuronide [extracellular]. Dopamine 4-O-Glucuronide Transport (EC 3.6.3.44), encoded by ABCC1.
- ATP [cytosol] + H2O [cytosol] + Dopamine-3-O-Glucuronide [cytosol] -> ADP [cytosol] + H+ [cytosol] + Pi [cytosol] + Dopamine-3-O-Glucuronide [extracellular]. Dopamine 3-O-Glucuronide Transport (EC 3.6.3.44), encoded by ABCC1. PMID 8640791.
- 5-S-glutathionyl-L-dopa [cytosol] + ATP [cytosol] + H2O [cytosol] -> ADP [cytosol] + H+ [cytosol] + Pi [cytosol] + 5-S-glutathionyl-L-dopa [extracellular]. Transport of 5-S-Glutathionyl-L-Dopa (EC 3.6.3.44), encoded by ABCC1 or RALBP1. PMID 9164836.
- 5-S-cysteinyldopa [cytosol] <-> 5-S-cysteinyldopa [extracellular]. Transport of 5-S-Cysteinyldopa, no gene assigned.
- ATP [cytosol] + H2O [cytosol] + 4-S-Glutathionyl-5,6-Dihydroxyindoline [cytosol] -> ADP [cytosol] + H+ [cytosol] + Pi [cytosol] + 4-S-Glutathionyl-5,6-Dihydroxyindoline [extracellular]. Transport of 4-S-Glutathionyl-5, 6-Dihydroxyindoline, no gene assigned.
- 5-S-Cysteinyldopamine [cytosol] <-> 5-S-Cysteinyldopamine [extracellular]. Transport of 5-S-Cysteinyldopamine, no gene assigned.
- 5-S-glutathionyl-dopamine [cytosol] + ATP [cytosol] + H2O [cytosol] -> ADP [cytosol] + H+ [cytosol] + Pi [cytosol] + 5-S-glutathionyl-dopamine [extracellular]. Transport of 5-S-Glutathionyl-Dopamine (EC 3.6.3.44), encoded by ABCC1 or RALBP1.
- 6,7-dihydroxy-1,2,3,4-tetrahydroisoquinoline [cytosol] <-> 6,7-dihydroxy-1,2,3,4-tetrahydroisoquinoline [extracellular]. Transport of 6, 7-Dihydroxy-1, 2, 3, 4-Tetrahydroisoquinoline, no gene assigned. PMID 8420138.
- 1,2-dehydrosalsolinol [cytosol] <-> 1,2-dehydrosalsolinol [extracellular]. Transport of 6, 7-Dihydroxy-1, 2, 3, 4-Tetrahydroisoquinoline, no gene assigned. PMID 8420138.
- GA1 [extracellular] -> GA1 [lysosome]. Ganglioside Ga1 (Asialo Gm1) Endocytosis, no gene assigned.
- GM1alpha [extracellular] -> GM1alpha [lysosome]. Ganglioside Gm1A Endocytosis, no gene assigned.
- GM2alpha [extracellular] -> GM2alpha [lysosome]. Ganglioside Gm2A Endocytosis, no gene assigned.
- Galactosyl Glucosyl Ceramide [extracellular] -> Galactosyl Glucosyl Ceramide [Golgi apparatus]. Lactosylceramide Endocytosis, no gene assigned.
- Galactosyl Glucosyl Ceramide [extracellular] -> Galactosyl Glucosyl Ceramide [lysosome]. Lactosylceramide Endocytosis, no gene assigned.
- GD3 [extracellular] -> GD3 [Golgi apparatus]. Ganglioside Gd3 Endocytosis, no gene assigned.
- GD3 [extracellular] -> GD3 [lysosome]. Ganglioside Gd3 Endocytosis, no gene assigned.
- GD3 [lysosome] -> GD3 [cytosol]. Transport of Gd3, Lysosomal, no gene assigned.
- GD3 [cytosol] -> GD3 [mitochondria]. Transport of Gd3, Mitochondrial, no gene assigned.
- Ganglioside Gm1 [extracellular] -> Ganglioside Gm1 [Golgi apparatus]. Ganglioside Gm1 Endocytosis, no gene assigned.
- Ganglioside Gm1 [extracellular] -> Ganglioside Gm1 [lysosome]. Ganglioside Gm1 Endocytosis, no gene assigned.
- GM2 [extracellular] -> GM2 [Golgi apparatus]. Ganglioside Gm2 Endocytosis, no gene assigned.
- GM2 [extracellular] -> GM2 [lysosome]. Ganglioside Gm2 Endocytosis, no gene assigned.
- NH4+ [cytosol] <-> NH4+ [endoplasmic reticulum]. Ammonia Er Transport, Diffusion, no gene assigned.
- 19-hydroxytestosterone [cytosol] <-> 19-hydroxytestosterone [endoplasmic reticulum]. Omega Hydroxy Testosterone Transport, no gene assigned.
- UDP-galactose [cytosol] -> UDP-galactose [nucleus]. UDPgalactose Transport (Nuclear), no gene assigned.
- UDP-galactose [cytosol] -> UDP-galactose [endoplasmic reticulum]. UDPgalactose Transport, Endoplasmatic Reticulum, no gene assigned.
- (9Z,12Z,15Z,18Z)-tetracosatetraenoyl-CoA [cytosol] <-> (9Z,12Z,15Z,18Z)-tetracosatetraenoyl-CoA [mitochondria]. Fatty Acid Intracellular Transport, Mitochondrial, no gene assigned.
- (6Z,9Z,12Z,15Z,18Z)-tetracosapentaenoyl-CoA [cytosol] <-> (6Z,9Z,12Z,15Z,18Z)-tetracosapentaenoyl-CoA [mitochondria]. Fatty Acid Intracellular Transport, Mitochondrial, no gene assigned.
- (9Z,12Z,15Z,18Z,21Z)-tetracosapentaenoyl-CoA [cytosol] <-> (9Z,12Z,15Z,18Z,21Z)-tetracosapentaenoyl-CoA [mitochondria]. Fatty Acid Intracellular Transport, Mitochondrial, no gene assigned.
- Phytoceramide [cytosol] -> Phytoceramide [Golgi apparatus]. Phytoceramide Transport, Golgi Apparatus, no gene assigned.
- Phytoceramide [cytosol] -> Phytoceramide [endoplasmic reticulum]. Phytoceramide Transport, Endoplasmatic Reticulum, no gene assigned.
- sphingosine [cytosol] <-> sphingosine [nucleus]. Sphingosine Intracellular Transport, no gene assigned.
- sphingosine [cytosol] <-> sphingosine [Golgi apparatus]. Sphingosine Intracellular Transport, no gene assigned.
- dihydroceramide pool [cytosol] -> dihydroceramide pool [Golgi apparatus]. Dihydroceramide Transport, Golgi Apparatus, no gene assigned.
- dihydroceramide pool [cytosol] -> dihydroceramide pool [endoplasmic reticulum]. Dihydroceramide Transport, Endoplasmatic Reticulum, no gene assigned.
- phytosphingosine [Golgi apparatus] -> phytosphingosine [cytosol]. Phytosphingosine Transport, from Golgi to Cytosol (Flippase?), no gene assigned.
- phytosphingosine [endoplasmic reticulum] -> phytosphingosine [cytosol]. Phytosphingosine Transport, from Er to Cytosol (Flippase?), no gene assigned.
- 3,4-Dihydroxyphenylethanol [extracellular] <-> 3,4-Dihydroxyphenylethanol [cytosol]. Transport of 3, 4-Dihydroxyphenylethanol via Passive Diffusion, no gene assigned.
- D-galactosyl-N-acylsphingosine [cytosol] <-> D-galactosyl-N-acylsphingosine [endoplasmic reticulum]. Galactocerebroside Intracellular Transport, no gene assigned.
- D-galactosyl-N-acylsphingosine [cytosol] <-> D-galactosyl-N-acylsphingosine [nucleus]. Galactocerebroside Intracellular Transport, no gene assigned.
- ceramide pool [cytosol] <-> ceramide pool [nucleus]. Ceramide Transport Protei, no gene assigned.
- GD1a [Golgi apparatus] -> GD1a [cytosol]. Transport of Gd1A, no gene assigned.
- GD1a [cytosol] -> GD1a [nucleus]. Transport of Gd1A, no gene assigned.
- ADP [Golgi apparatus] + ATP [cytosol] -> ADP [cytosol] + ATP [Golgi apparatus]. ADP/ATP Transporter, Golgi, no gene assigned.
- GD1b [cytosol] <-> GD1b [lysosome]. Transport of Gd1B, no gene assigned.
- PAP [lysosome] -> PAP [cytosol]. Adenosine 3', 5'-Bisphosphate Lysosome Transport, no gene assigned.
- ATP [cytosol] + H2O [cytosol] + Cholic acid-24glucuronide, CA-24G [cytosol] -> ADP [cytosol] + H+ [cytosol] + Pi [cytosol] + Cholic acid-24glucuronide, CA-24G [extracellular]. Glucuronidated bile acid excretion (CA-24G), encoded by ABCC3 or ABCC2. PMID 10529008, 25210150.
- Cholic acid-24glucuronide, CA-24G [cytosol] <-> Cholic acid-24glucuronide, CA-24G [endoplasmic reticulum]. Glucuronidated Compound Transport (CA-24G), no gene assigned.
- ATP [cytosol] + H2O [cytosol] + Chenodeoxycholic acid-24glucuronide, CDCA-24G [cytosol] -> ADP [cytosol] + H+ [cytosol] + Pi [cytosol] + Chenodeoxycholic acid-24glucuronide, CDCA-24G [extracellular]. Glucuronidated bile acid excretion (CDCA-24G), encoded by ABCB11 or ABCC3 or ABCC2. PMID 10529008, 25210150.
- Chenodeoxycholic acid-24glucuronide, CDCA-24G [cytosol] <-> Chenodeoxycholic acid-24glucuronide, CDCA-24G [endoplasmic reticulum]. Glucuronidated Compound Transport (CDCA-24G), no gene assigned.
- ATP [cytosol] + H2O [cytosol] + Chenodeoxycholic acid-3glucuronide, CDCA-3G [cytosol] -> ADP [cytosol] + H+ [cytosol] + Pi [cytosol] + Chenodeoxycholic acid-3glucuronide, CDCA-3G [extracellular]. Glucuronidated bile acid excretion (CDCA-3G), encoded by ABCB11 or ABCC3 or ABCC2. PMID 10529008, 25210150.
- Chenodeoxycholic acid-3glucuronide, CDCA-3G [cytosol] <-> Chenodeoxycholic acid-3glucuronide, CDCA-3G [endoplasmic reticulum]. Glucuronidated Compound Transport (CDCA-3G), no gene assigned.
- ATP [cytosol] + H2O [cytosol] + Deoxycholic acid-24glucuronide, CDA-24G [cytosol] -> ADP [cytosol] + H+ [cytosol] + Pi [cytosol] + Deoxycholic acid-24glucuronide, CDA-24G [extracellular]. Glucuronidated bile acid excretion (DCA-24g), encoded by ABCB11 or ABCC3 or ABCC2. PMID 10529008, 25210150.
- Deoxycholic acid-24glucuronide, CDA-24G [cytosol] <-> Deoxycholic acid-24glucuronide, CDA-24G [endoplasmic reticulum]. Glucuronidated Compound Transport (DCA-24g), no gene assigned.
- ATP [cytosol] + H2O [cytosol] + Deoxycholic acid-3glucuronide, CDA-3G [cytosol] -> ADP [cytosol] + H+ [cytosol] + Pi [cytosol] + Deoxycholic acid-3glucuronide, CDA-3G [extracellular]. Glucuronidated bile acid excretion (DCA-3G), encoded by ABCB11 or ABCC3 or ABCC2. PMID 10529008, 25210150.
- Deoxycholic acid-3glucuronide, CDA-3G [cytosol] <-> Deoxycholic acid-3glucuronide, CDA-3G [endoplasmic reticulum]. Glucuronidated Compound Transport (DCA-3G), no gene assigned.
- ATP [cytosol] + H2O [cytosol] + Hyocholic acid-24glucuronide, HCA-24G [cytosol] -> ADP [cytosol] + H+ [cytosol] + Pi [cytosol] + Hyocholic acid-24glucuronide, HCA-24G [extracellular]. Glucuronidated bile acid excretion (HCA-24G), encoded by ABCB11 or ABCC3 or ABCC2. PMID 10529008, 25210150.
- Hyocholic acid-24glucuronide, HCA-24G [cytosol] <-> Hyocholic acid-24glucuronide, HCA-24G [endoplasmic reticulum]. Glucuronidated Compound Transport (HCA-24G), no gene assigned.
- ATP [cytosol] + H2O [cytosol] + Hyocholic acid-6glucuronide, HCA-6G [cytosol] -> ADP [cytosol] + H+ [cytosol] + Pi [cytosol] + Hyocholic acid-6glucuronide, HCA-6G [extracellular]. Glucuronidated bile acid excretion (HCA-6G), encoded by ABCB11 or ABCC3 or ABCC2. PMID 10529008, 25210150.
- Hyocholic acid-6glucuronide, HCA-6G [cytosol] <-> Hyocholic acid-6glucuronide, HCA-6G [endoplasmic reticulum]. Glucuronidated Compound Transport (HCA-6G), no gene assigned.
- ATP [cytosol] + H2O [cytosol] + Hyodeoxycholic acid-24glucuronide, HDCA-24G [cytosol] -> ADP [cytosol] + H+ [cytosol] + Pi [cytosol] + Hyodeoxycholic acid-24glucuronide, HDCA-24G [extracellular]. Glucuronidated bile acid excretion (HDCA-24G), encoded by ABCB11 or ABCC3 or ABCC2. PMID 10529008, 25210150.
- Hyodeoxycholic acid-24glucuronide, HDCA-24G [cytosol] <-> Hyodeoxycholic acid-24glucuronide, HDCA-24G [endoplasmic reticulum]. Glucuronidated Compound Transport (HDCA-24G), no gene assigned.
- ATP [cytosol] + H2O [cytosol] + Hyodeoxycholic acid-6glucuronide, HDCA-6G [cytosol] -> ADP [cytosol] + H+ [cytosol] + Pi [cytosol] + Hyodeoxycholic acid-6glucuronide, HDCA-6G [extracellular]. Glucuronidated bile acid excretion (HDCA-6G), encoded by ABCB11 or ABCC3 or ABCC2. PMID 10529008, 25210150.
- Hyodeoxycholic acid-6glucuronide, HDCA-6G [cytosol] <-> Hyodeoxycholic acid-6glucuronide, HDCA-6G [endoplasmic reticulum]. Glucuronidated Compound Transport (HDCA-6G), no gene assigned.
- ATP [cytosol] + H2O [cytosol] + Lithocholic acid-24glucuronide, CDCA-24G [cytosol] -> ADP [cytosol] + H+ [cytosol] + Pi [cytosol] + Lithocholic acid-24glucuronide, CDCA-24G [extracellular]. Glucuronidated bile acid excretion (LCA-24G), encoded by ABCB11 or ABCC3 or ABCC2. PMID 10529008, 25210150.
- Lithocholic acid-24glucuronide, CDCA-24G [cytosol] <-> Lithocholic acid-24glucuronide, CDCA-24G [endoplasmic reticulum]. Glucuronidated Compound Transport (LCA-24G), no gene assigned.
- ATP [cytosol] + H2O [cytosol] + Lithocholic acid-3glucuronide, CDCA-3G [cytosol] -> ADP [cytosol] + H+ [cytosol] + Pi [cytosol] + Lithocholic acid-3glucuronide, CDCA-3G [extracellular]. Glucuronidated bile acid excretion (LCA-3G), encoded by ABCB11 or ABCC3 or ABCC2. PMID 10529008, 25210150.
- Lithocholic acid-3glucuronide, CDCA-3G [cytosol] <-> Lithocholic acid-3glucuronide, CDCA-3G [endoplasmic reticulum]. Glucuronidated Compound Transport (LCA-3G), no gene assigned.
- hyodeoxycholate [cytosol] <-> hyodeoxycholate [endoplasmic reticulum]. Bile salt transport (hyodeoxycholic acid), no gene assigned. PMID 15975683.
- 1-alpha,25-dihydroxyvitamin D2 [mitochondria] <-> 1-alpha,25-dihydroxyvitamin D2 [cytosol]. 1A25HVITD2tm, no gene assigned.
- 1-alpha,25-dihydroxyvitamin D2 [cytosol] <-> 1-alpha,25-dihydroxyvitamin D2 [extracellular]. 1A25HVITD2t, no gene assigned.
- D-glucurono-6,3-lactone [cytosol] <-> D-glucurono-6,3-lactone [mitochondria]. GLACtm, no gene assigned.
- H+ [inner mitochondria] + Pi [inner mitochondria] -> H+ [mitochondria] + Pi [mitochondria]. PIt2mi, encoded by SLC25A3.
- H+ [inner mitochondria] -> H+ [mitochondria]. Htmi, encoded by SLC25A14 or UCP3 or UCP1 or UCP2 or SLC25A27.
- biomass [cytosol] -> biomass [extracellular]. HMR_10023, no gene assigned.
- acyl-CoA pool [cytosol] <-> acyl-CoA pool [peroxisome]. acyl-CoA pool transport (Cytosol to Peroxisome), no gene assigned.
- TAG-chylomicron pool [cytosol] -> TAG-chylomicron pool [extracellular]. TAG-chylomicron pool transport (Cytosol to Extracellular), no gene assigned.
- TAG-chylomicron pool [cytosol] <-> TAG-chylomicron pool [lysosome]. TAG-chylomicron pool transport (Cytosol to Lysosome), no gene assigned.
- 1,2-diacylglycerol-LD-PC pool [cytosol] <-> 1,2-diacylglycerol-LD-PC pool [Golgi apparatus]. 1,2-diacylglycerol-LD-PC pool transport(Cytosol to Golgi apparatus), no gene assigned.
- 1,2-diacylglycerol-LD-PC pool [cytosol] <-> 1,2-diacylglycerol-LD-PC pool [nucleus]. 1,2-diacylglycerol-LD-PC pool transport(Cytosol to Nucleus), no gene assigned.
- 1,2-diacylglycerol-LD-PC pool [cytosol] -> 1,2-diacylglycerol-LD-PC pool [extracellular]. 1,2-diacylglycerol-LD-PC pool transport(Cytosol to, no gene assigned.
- 1,2-diacylglycerol-LD-PI pool [cytosol] <-> 1,2-diacylglycerol-LD-PI pool [nucleus]. 1,2-diacylglycerol-LD-PI pool transport(Cytosol to Extracellular), no gene assigned.
- CDP-diacylglycerol-CL pool [cytosol] <-> CDP-diacylglycerol-CL pool [mitochondria]. CDP-diacylglycerol-CL pool transport(Cytosol to Mitochondria), no gene assigned.
- fatty acid-chylomicron pool [cytosol] -> fatty acid-chylomicron pool [extracellular]. fatty acid-chylomicron pool transport(Cytosol to Extracellular), no gene assigned.
- fatty acid-VLDL pool [cytosol] -> fatty acid-VLDL pool [extracellular]. fatty acid-VLDL pool transport(Cytosol to Extracellular), no gene assigned.
- phosphatidate-LD-PI pool [cytosol] <-> phosphatidate-LD-PI pool [mitochondria]. phosphatidate-LD-PI pool transport(Cytosol to Mitochondria), no gene assigned.
- phosphatidate-LD-PI pool [cytosol] <-> phosphatidate-LD-PI pool [endoplasmic reticulum]. phosphatidate-LD-PI pool transport(Cytosol to Endoplasmic reticulum), no gene assigned.
- phosphatidate-LD-PI pool [cytosol] <-> phosphatidate-LD-PI pool [Golgi apparatus]. phosphatidate-LD-PI pool transport (Cytosol to Golgi apparatus), no gene assigned.
- phosphatidate-LD-PS pool [cytosol] <-> phosphatidate-LD-PS pool [endoplasmic reticulum]. phosphatidate-LD-PS pool transport (Cytosol to Endoplasmic reticulum), no gene assigned.
- phosphatidate-LD-PS pool [cytosol] <-> phosphatidate-LD-PS pool [Golgi apparatus]. phosphatidate-LD-PS pool transport (Cytosol to Golgi apparatus), no gene assigned.
- [protein] [cytosol] <-> [protein] [endoplasmic reticulum]. protein transport (Cytosol to Endoplasmic reticulum), no gene assigned.
- N-formyl-L-glutamate [cytosol] -> N-formyl-L-glutamate [extracellular]. N-formyl-L-glutamate transport (Cytosol to Extracellular), no gene assigned.
- ATP [cytosol] + H2O [cytosol] + alpha-muricholic acid [cytosol] -> ADP [cytosol] + H+ [cytosol] + Pi [cytosol] + alpha-muricholic acid [extracellular]. HMR_10073, encoded by ABCB11 or ABCC3. PMID 2018466, 6861760.
- ATP [cytosol] + H2O [cytosol] + beta-muricholic acid [cytosol] -> ADP [cytosol] + H+ [cytosol] + Pi [cytosol] + beta-muricholic acid [extracellular]. HMR_10075, encoded by ABCB11 or ABCC3. PMID 2018466, 6861760.
- ATP [cytosol] + H2O [cytosol] + tauro-alpha-muricholic acid [cytosol] -> ADP [cytosol] + H+ [cytosol] + Pi [cytosol] + tauro-alpha-muricholic acid [extracellular]. HMR_10079, encoded by ABCB11 or ABCC3. PMID 17404808, 19498215.
- ATP [cytosol] + H2O [cytosol] + taurodehydrocholic acid [cytosol] -> ADP [cytosol] + H+ [cytosol] + Pi [cytosol] + taurodehydrocholic acid [extracellular]. HMR_10100, encoded by ABCB11 or ABCC3. PMID 17404808, 19498215.
- ATP [cytosol] + H2O [cytosol] + taurohyocholic acid [cytosol] -> ADP [cytosol] + H+ [cytosol] + Pi [cytosol] + taurohyocholic acid [extracellular]. HMR_10101, encoded by ABCB11 or ABCC3. PMID 17404808, 19498215.
- ATP [cytosol] + H2O [cytosol] + glycohyocholic acid [cytosol] -> ADP [cytosol] + H+ [cytosol] + Pi [cytosol] + glycohyocholic acid [extracellular]. HMR_10102, encoded by ABCB11 or ABCC3. PMID 17404808, 19498215.
- ATP [cytosol] + H2O [cytosol] + murideoxycholic acid [cytosol] -> ADP [cytosol] + H+ [cytosol] + Pi [cytosol] + murideoxycholic acid [extracellular]. HMR_10104, encoded by ABCB11 or ABCC3. PMID 17404808, 19498215.
- ATP [cytosol] + H2O [cytosol] + glycodehydrocholic acid [cytosol] -> ADP [cytosol] + H+ [cytosol] + Pi [cytosol] + glycodehydrocholic acid [extracellular]. HMR_10109, encoded by ABCB11 or ABCC3. PMID 17404808, 19498215.
- ATP [cytosol] + H2O [cytosol] + tauro-beta-muricholic acid [cytosol] -> ADP [cytosol] + H+ [cytosol] + Pi [cytosol] + tauro-beta-muricholic acid [extracellular]. HMR_10115, encoded by ABCB11 or ABCC3. PMID 17404808, 19498215.
- ATP [cytosol] + H2O [cytosol] + tauro-omega-muricholic acid [cytosol] -> ADP [cytosol] + H+ [cytosol] + Pi [cytosol] + tauro-omega-muricholic acid [extracellular]. HMR_10117, encoded by ABCB11 or ABCC3. PMID 17404808, 19498215.
- ATP [cytosol] + H2O [cytosol] + glycohyodeoxycholic acid [cytosol] -> ADP [cytosol] + H+ [cytosol] + Pi [cytosol] + glycohyodeoxycholic acid [extracellular]. HMR_10126, encoded by ABCB11 or ABCC3. PMID 17404808, 19498215.
- activation-ppara [nucleus] -> activation-ppara [cytosol]. HMR_0025, encoded by ME1 or TRIB3 or PLIN2 or RGL1 or TIAM2 or TXNRD1 or TNFRSF21 or NPAS2 or HMGCS1 or ENSLAFG00000025981 or ENSLAFG00000026535 or GLIPR1 or SLC27A1. PMID 12505311, 14999402, 19710929, 17604218, 16476485, 18288277, 16503871, 10529898, 11330046.
- activation-ppara [cytosol] -> activation-ppara [endoplasmic reticulum]. HMR_0026, encoded by LOC100671887 or FDFT1 or HMGCR or LOC100665901 or ENSLAFG00000027547 or LOC100662603 or ENSLAFG00000031114 or FADS1. PMID 12505311, 14999402, 19710929, 17604218, 16476485, 18288277, 16503871, 10529898, 11330046.
- activation-ppara [cytosol] -> activation-ppara [mitochondria]. HMR_0027, encoded by ALAS1 or ACADM or LOC100675480 or CPT2 or CPT1A. PMID 12505311, 14999402, 19710929, 17604218, 16476485, 18288277, 16503871, 10529898, 11330046.
- activation-ppara [cytosol] -> activation-ppara [peroxisome]. HMR_0028, encoded by PEX11A or ACOX1. PMID 12505311, 14999402, 19710929, 17604218, 16476485, 18288277, 16503871, 10529898, 11330046.
- activation-ppara [cytosol] -> activation-ppara [extracellular]. HMR_0029, encoded by CCN2 or ANGPTL4 or APOA5 or CD36 or ABCA1 or ABCB4 or APOA2 or AGT. PMID 12505311, 14999402, 19710929, 17604218, 16476485, 18288277, 16503871, 10529898, 11330046.
- activation-ppara [cytosol] -> activation-ppara [nucleus]. HMR_0030, encoded by PEX11A or GPD1 or ENSLAFG00000000911 or SLC27A4 or ACACA or CIDEA or FASN or ACADM or ACOX1 or FADS2 or LPL or ANGPTL4 or PLIN1 or LOC100675480 or PLTP or EHHADH or APOA5 or CD36 or PLIN2 or PDK4 or CPT2 or FABP1 or PNPLA2 or ABCA1 or ABCB4 or SCD or MTTP or CPT1A or CBX1 or SREBF1 or ENSLAFG00000025592 or ENSLAFG00000025981 or ENSLAFG00000026535 or PDIA2 or ENSLAFG00000028113 or ENSLAFG00000028119 or APOA2 or ENSLAFG00000030781 or ENSLAFG00000031087 or FADS1 or SLC27A1. PMID 12505311, 14999402, 19710929, 17604218, 16476485, 18288277, 16503871, 10529898, 11330046.
- Ca2+ [cytosol] + 4 Li+ [extracellular] -> Ca2+ [extracellular] + 4 Li+ [cytosol]. HMR_9580, encoded by SLC8B1.
- Ca2+ [extracellular] + 4 Na+ [cytosol] + NH4+ [extracellular] <-> Ca2+ [cytosol] + 4 Na+ [extracellular] + NH4+ [cytosol]. Na+/Ca2+-NH4+ Antiport, encoded by SLC24A2. PMID 10484410, 10662833, 11294880, 12379639, 14770312, 9478004.
- ATP [cytosol] + 2 Ca2+ [cytosol] + H2O [cytosol] -> ADP [cytosol] + 2 Ca2+ [extracellular] + H+ [cytosol] + Pi [cytosol]. HMR_7629 (EC 3.6.3.8), encoded by ATP2B3 or ATP2C1 or ATP2B4 or ATP2B2 or ATP2B1 or ATP2A2 or ATP2A1 or ATP2A3 or ATP2C2.
- Ca2+ [cytosol] + H+ [extracellular] + homocarnosine [cytosol] <-> Ca2+ [extracellular] + H+ [cytosol] + homocarnosine [extracellular]. Transport of Homocarnosine, no gene assigned. PMID 24514908.
- Ca2+ [extracellular] <-> Ca2+ [cytosol]. Calcium (Ca+2) Transport via Diffusion (Extracellular to Cytosol) (EC 3.6.3.8), no gene assigned. PMID 21749716.
- Ca2+ [cytosol] + 3 Na+ [extracellular] -> Ca2+ [extracellular] + 3 Na+ [cytosol]. HMR_7630, encoded by SLC8A1 or SLC8A3 or ENSLAFG00000027797.
- Ca2+ [cytosol] + K+ [cytosol] + 4 Na+ [extracellular] -> Ca2+ [extracellular] + K+ [extracellular] + 4 Na+ [cytosol]. HMR_7631, encoded by SLC24A4 or SLC24A3 or SLC24A2 or SLC24A5.
- Ca2+ [cytosol] + 4 Na+ [extracellular] + NH3 [cytosol] -> Ca2+ [extracellular] + 4 Na+ [cytosol] + NH3 [extracellular]. HMR_7632, encoded by SLC24A2.
- ATP [cytosol] + Ca2+ [cytosol] + H2O [cytosol] -> ADP [cytosol] + Ca2+ [extracellular] + H+ [extracellular] + Pi [cytosol]. Ca ATPase (EC 3.6.3.6), encoded by ATP2B3 or ATP2B4 or ATP2B2 or ATP2B1. PMID 7876199, 8396145.
- guanidine [cytosol] <-> guanidine [extracellular]. HMR 9581, encoded by SLC22A3 or SLC22A1.
- guanidine [extracellular] + H+ [extracellular] -> guanidine [cytosol] + H+ [cytosol]. HMR 9582, encoded by SLC47A1 or SLC47A2.
- metformin [cytosol] <-> metformin [extracellular]. HMR 9583, encoded by SLC22A2 or SLC22A1.
- H+ [extracellular] + metformin [extracellular] -> H+ [cytosol] + metformin [cytosol]. HMR 9584, encoded by SLC47A1 or SLC47A2.
- cholesterol [cytosol] <-> cholesterol [extracellular]. HMR_0018, encoded by ENSLAFG00000018200.
- cholesterol-ester pool [extracellular] -> cholesterol-ester pool [lysosome]. HMR 0019, encoded by SCARB1.
- cholesterol-ester pool [lysosome] -> cholesterol-ester pool [endoplasmic reticulum]. HMR 3597, no gene assigned.
- cholesterol-ester pool [cytosol] <-> cholesterol-ester pool [endoplasmic reticulum]. HMR 0020, no gene assigned.
- glycerol [cytosol] <-> glycerol [extracellular]. HMR_0444, encoded by AQP3 or AQP7. PMID 9124577.
- glycerol [extracellular] + H2O [extracellular] <-> glycerol [cytosol] + H2O [cytosol]. Water And Glycerol Transport by Aqp, encoded by AQP3 or AQP9 or AQP7.
- glycerol [cytosol] <-> glycerol [mitochondria]. HMR_0446, no gene assigned. PMID 9124577.
- ATP [cytosol] + H2O [cytosol] + PE-LD pool [cytosol] -> ADP [cytosol] + H+ [cytosol] + PE-LD pool [extracellular] + Pi [cytosol]. HMR 0469, no gene assigned. PMID 12663868, 16622704, 17404808.
- ATP [cytosol] + H2O [cytosol] + PE-LD pool [extracellular] -> ADP [cytosol] + H+ [cytosol] + PE-LD pool [cytosol] + Pi [cytosol]. Phosphatidylethanolamine Flippase (EC 3.6.3.1), encoded by ATP10A or ATP8A1 or ABCB4. PMID 10198212, 10856717, 11353404.
- PE-LD pool [cytosol] <-> PE-LD pool [mitochondria]. HMR_8528, no gene assigned.
- PE-LD pool [cytosol] <-> PE-LD pool [Golgi apparatus]. HMR_8527, no gene assigned.
- ATP [cytosol] + H2O [cytosol] + PE-LD pool [cytosol] -> ADP [cytosol] + H+ [cytosol] + PE-LD pool [mitochondria] + Pi [cytosol]. Phosphatidylethanolamine Flippase (EC 3.6.3.1), encoded by ATP10A or ATP8A1. PMID 10198212, 10856717, 11353404.
- PE-LD pool [extracellular] <-> PE-LD pool [cytosol]. Phosphatidylethanolamine Transport (EC 2.3.1.12), no gene assigned. PMID 11591435, 12814641, 15599942, 1679347, 7487879, 8188243.
- ATP [endoplasmic reticulum] + cholesterol [endoplasmic reticulum] + H2O [endoplasmic reticulum] -> ADP [endoplasmic reticulum] + cholesterol [cytosol] + H+ [endoplasmic reticulum] + Pi [endoplasmic reticulum]. HMR_1910, no gene assigned. PMID 15209530.
- ATP [cytosol] + cholesterol [cytosol] + H2O [cytosol] -> ADP [cytosol] + cholesterol [extracellular] + H+ [cytosol] + Pi [cytosol]. HMR_1911, encoded by (ABCG5 and ABCG8) or ABCG1 or ABCA1. PMID 12663868, 16622704, 17404808.
- cholesterol + PAPS -> cholesterol-sulfate + H+ + PAP in the cytosol. HMR_1919 (EC 2.8.2.2), encoded by SULT2B1 or LOC104845733 or ENSLAFG00000028750 or ENSLAFG00000030225.
- cholesterol-sulfate [cytosol] <-> cholesterol-sulfate [endoplasmic reticulum]. HMR 7949, no gene assigned.
- cholesterol-sulfate [cytosol] -> cholesterol-sulfate [extracellular]. Transport of Cholesterol Sulfate, Extracellular Space, within Lipoproteins, no gene assigned. PMID 10998465.
- cholesterol [cytosol] <-> cholesterol [mitochondria]. HMR_1915, no gene assigned.
- cholesterol [lysosome] <-> cholesterol [mitochondria]. HMR_5046, encoded by STARD3.
- cholesterol [endoplasmic reticulum] <-> cholesterol [mitochondria]. Cholesterol Intracellular Transport, no gene assigned. PMID 12370263, 12770731.
- cholesterol [cytosol] <-> cholesterol [lysosome]. HMR_1917, encoded by HDLBP or NPC1.
- cholesterol [lysosome] <-> cholesterol [endoplasmic reticulum]. HMR_5045, no gene assigned.
- cholesterol [cytosol] <-> cholesterol [endoplasmic reticulum]. HMR_1530, no gene assigned.
- ATP [endoplasmic reticulum] + cholesterol [endoplasmic reticulum] + H2O [endoplasmic reticulum] -> ADP [endoplasmic reticulum] + cholesterol [extracellular] + H+ [endoplasmic reticulum] + Pi [endoplasmic reticulum]. ATP-Binding Cassette (ABC) Tcdb:3.A.1.204.5, encoded by ABCG5 and ABCG8. PMID 15209530.
- cholesterol [cytosol] <-> cholesterol [Golgi apparatus]. HMR 1916, encoded by HDLBP or NPC1.
- ATP [cytosol] + cholesterol [Golgi apparatus] + H2O [cytosol] -> ADP [cytosol] + cholesterol [cytosol] + H+ [cytosol] + Pi [cytosol]. HMR_8661, encoded by ABCA1.
- fructose [cytosol] <-> fructose [extracellular]. HMR_4321, encoded by SLC2A7 or SLC2A5 or SLC2A2 or SLC2A8 or ENSLAFG00000026331. PMID 12750891.
- fructose [extracellular] + Na+ [extracellular] -> fructose [cytosol] + Na+ [cytosol]. HMR_8872, encoded by SLC5A9.
- inositol [cytosol] <-> inositol [extracellular]. HMR_4861, encoded by SLC2A13. PMID 10785372, 1313850, 1992775, 3085711, 7822436, 8240303.
- inositol [extracellular] + Na+ [extracellular] -> inositol [cytosol] + Na+ [cytosol]. HMR_8911, encoded by SLC5A3.
- inositol [cytosol] -> inositol [endoplasmic reticulum]. HMR_4860, no gene assigned. PMID 10785372, 1313850, 1992775, 3085711, 7822436, 8240303.
- inositol [extracellular] + 2 Na+ [extracellular] -> inositol [cytosol] + 2 Na+ [cytosol]. HMR_8912, encoded by SLC5A11 or SLC5A3.
- H+ [extracellular] + inositol [extracellular] -> H+ [cytosol] + inositol [cytosol]. HMR_9611, encoded by SLC2A13.
- ribose [cytosol] <-> ribose [extracellular]. HMR_4958, no gene assigned. PMID 15234337.
- H+ [extracellular] + ribose [extracellular] -> H+ [cytosol] + ribose [cytosol]. Ribose Transport in via Proton Symporter, no gene assigned. PMID 15234337.
- Na+ [extracellular] + thymidine [extracellular] -> Na+ [cytosol] + thymidine [cytosol]. HMR_4983, encoded by SLC28A1. PMID 12856181, 10772724.
- thymidine [cytosol] <-> thymidine [extracellular]. HMR_5034, encoded by SLC29A2 or SLC29A1. PMID 12838422, 12006583, 14747464, 16595656, 17187757, 17279066, 7479738.
- 2 Na+ [extracellular] + thymidine [extracellular] -> 2 Na+ [cytosol] + thymidine [cytosol]. HMR_6356, encoded by SLC28A3. PMID 12856181.
- thymidine [cytosol] <-> thymidine [mitochondria]. HMR_5033, encoded by SLC29A1. PMID 12838422, 12006583, 14747464, 16595656, 17187757, 17279066, 7479738.
- thymidine [cytosol] <-> thymidine [lysosome]. HMR_7726, encoded by SLC29A3.
- H+ [extracellular] + thymidine [extracellular] <-> H+ [cytosol] + thymidine [cytosol]. Thymidine Transport in via Proton Symport Reversible, encoded by SLC28A3.
- nicotinate [cytosol] <-> nicotinate [extracellular]. HMR_4989, no gene assigned. PMID 17928533.
- H+ [extracellular] + nicotinate [extracellular] -> H+ [cytosol] + nicotinate [cytosol]. Transport of Nicotinate, encoded by SLC22A13. PMID 18411268, 15728713.
- Na+ [extracellular] + nicotinate [extracellular] <-> Na+ [cytosol] + nicotinate [cytosol]. Nicotinate Transport by Smct1, encoded by SLC5A8.
- creatine [cytosol] <-> creatine [extracellular]. HMR_4992, encoded by SLC6A8. PMID 11165387, 12110547, 12145274, 15918910, 3896131, 9386672.
- creatine [extracellular] + 2 Na+ [extracellular] -> creatine [cytosol] + 2 Na+ [cytosol]. HMR_8429, encoded by SLC6A8.
- creatine [cytosol] -> creatine [mitochondria]. HMR_8428, no gene assigned.
- histamine [cytosol] <-> histamine [extracellular]. HMR_4999, encoded by SLC22A3 or SLC22A2 or SLC22A1. PMID 12883891.
- histamine + SAM -> H+ + SAH + N-methylhistamine in the extracellular. S-Adenosyl-L-Methionine:Histamine N-Tele-Methyltransferase, Extracellular, encoded by HNMT. PMID 12358773.
- cytidine [cytosol] <-> cytidine [extracellular]. HMR_5003, encoded by SLC29A2 or SLC29A1. PMID 12838422, 12006583, 14747464, 16595656, 17187757, 17279066, 7479738.
- cytidine [extracellular] + Na+ [extracellular] -> cytidine [cytosol] + Na+ [cytosol]. HMR_5038, encoded by SLC28A1. PMID 12856181, 10772724.
- cytidine [cytosol] <-> cytidine [mitochondria]. HMR_7723, encoded by SLC29A1.
- cytidine [cytosol] <-> cytidine [nucleus]. HMR_8447, no gene assigned.
- cytidine [cytosol] <-> cytidine [lysosome]. HMR_7722, encoded by SLC29A3.
- cytidine [extracellular] + H+ [extracellular] <-> cytidine [cytosol] + H+ [cytosol]. Cytidine Transport in via Proton Symport, Reversible, encoded by SLC28A3.
- cytidine [extracellular] + 2 Na+ [extracellular] -> cytidine [cytosol] + 2 Na+ [cytosol]. HMR_6361, encoded by SLC28A3. PMID 12856181.
- deoxyuridine [cytosol] <-> deoxyuridine [extracellular]. HMR_5008, encoded by SLC29A2 or SLC29A1. PMID 12838422, 12006583, 14747464, 16595656, 17187757, 17279066, 7479738.
- deoxyuridine [extracellular] + Na+ [extracellular] -> deoxyuridine [cytosol] + Na+ [cytosol]. HMR_6352, encoded by SLC28A1 or SLC28A3 or ENSLAFG00000017118 or ENSLAFG00000027243. PMID 12856181, 10772724.
- deoxyuridine [cytosol] <-> deoxyuridine [nucleus]. HMR_8868, no gene assigned.
- deoxyuridine [extracellular] + 2 Na+ [extracellular] -> deoxyuridine [cytosol] + 2 Na+ [cytosol]. HMR 6362, encoded by SLC28A3. PMID 12856181.
- spermine [cytosol] <-> spermine [extracellular]. HMR_5013, encoded by SLC22A1. PMID 1526979.
- H+ [cytosol] + spermine [extracellular] <-> H+ [extracellular] + spermine [cytosol]. Spermine Transport via Proton Antiport, no gene assigned. PMID 21749716.
- spermine [cytosol] <-> spermine [peroxisome]. HMR_6928, no gene assigned.
- ascorbate [extracellular] + Na+ [extracellular] -> ascorbate [cytosol] + Na+ [cytosol]. HMR_5021, encoded by SLC23A1 or SLC23A2. PMID 14977409.
- ascorbate [cytosol] <-> ascorbate [extracellular]. HMR_8618, no gene assigned.
- ascorbate [extracellular] + 2 Na+ [extracellular] -> ascorbate [cytosol] + 2 Na+ [cytosol]. HMR_6275, encoded by SLC23A1 or SLC23A2. PMID 12845532.
- ascorbate [extracellular] + ATP [cytosol] + H2O [cytosol] + 2 Na+ [extracellular] -> ADP [cytosol] + ascorbate [cytosol] + H+ [cytosol] + 2 Na+ [cytosol] + Pi [cytosol]. Transport of L-Ascorbate by Svct1 Or Svct2 Transporter, encoded by SLC23A1 or SLC23A2. PMID 18094143, 11396616, 17222174.
- uridine [cytosol] <-> uridine [extracellular]. HMR_5035, encoded by SLC29A2 or SLC29A1. PMID 12838422, 12006583, 14747464, 16595656, 17187757, 17279066, 7479738.
- Na+ [extracellular] + uridine [extracellular] -> Na+ [cytosol] + uridine [cytosol]. HMR_6351, encoded by SLC28A1 or ENSLAFG00000017118 or ENSLAFG00000027243. PMID 12856181, 10772724.
- uridine [cytosol] <-> uridine [mitochondria]. HMR_7719, encoded by SLC29A1.
- uridine [cytosol] <-> uridine [nucleus]. HMR_8862, no gene assigned.
- uridine [cytosol] <-> uridine [lysosome]. HMR_7718, encoded by SLC29A3.
- H+ [extracellular] + uridine [extracellular] <-> H+ [cytosol] + uridine [cytosol]. Uridine Transport in via Proton Symport Reversible, encoded by SLC28A3.
- 2 Na+ [extracellular] + uridine [extracellular] -> 2 Na+ [cytosol] + uridine [cytosol]. HMR_6358, encoded by SLC28A3. PMID 12856181.
- deoxyadenosine [extracellular] + Na+ [extracellular] -> deoxyadenosine [cytosol] + Na+ [cytosol]. HMR_5039, encoded by SLC28A1. PMID 12856181, 10772724.
- deoxyadenosine [cytosol] <-> deoxyadenosine [extracellular]. HMR_6367, encoded by SLC29A2 or SLC29A1. PMID 12838422, 12006583, 14747464, 16595656, 17187757, 17279066, 7479738.
- deoxyadenosine [extracellular] + 2 Na+ [extracellular] -> deoxyadenosine [cytosol] + 2 Na+ [cytosol]. HMR 6363, encoded by SLC28A3. PMID 12856181.
- deoxycytidine [extracellular] + Na+ [extracellular] -> deoxycytidine [cytosol] + Na+ [cytosol]. HMR_5040, encoded by SLC28A1. PMID 12856181, 10772724.
- deoxycytidine [cytosol] <-> deoxycytidine [extracellular]. HMR_6368, encoded by SLC29A2 or SLC29A1. PMID 12838422, 12006583, 14747464, 16595656, 17187757, 17279066, 7479738.
- deoxycytidine [extracellular] + 2 Na+ [extracellular] -> deoxycytidine [cytosol] + 2 Na+ [cytosol]. HMR 6364, encoded by SLC28A3. PMID 12856181.
- deoxycytidine [cytosol] <-> deoxycytidine [mitochondria]. HMR_8475, encoded by SLC29A2 or SLC29A1. PMID 12838422, 12006583, 14747464, 16595656, 17187757, 17279066, 7479738.
- deoxycytidine [cytosol] <-> deoxycytidine [nucleus]. HMR 8476, encoded by SLC29A2 or SLC29A1. PMID 12838422, 12006583, 14747464, 16595656, 17187757, 17279066, 7479738.
- deoxyguanosine [extracellular] + Na+ [extracellular] -> deoxyguanosine [cytosol] + Na+ [cytosol]. HMR_5041, encoded by ENSLAFG00000017118 or ENSLAFG00000027243. PMID 12856181, 10772724.
- deoxyguanosine [cytosol] <-> deoxyguanosine [extracellular]. HMR_6366, encoded by SLC29A2 or SLC29A1. PMID 12838422, 12006583, 14747464, 16595656, 17187757, 17279066, 7479738.
- deoxyguanosine [extracellular] + 2 Na+ [extracellular] -> deoxyguanosine [cytosol] + 2 Na+ [cytosol]. HMR 6359, encoded by SLC28A3. PMID 12856181.
- deoxyguanosine [cytosol] -> deoxyguanosine [mitochondria]. HMR_4997, encoded by SLC29A2 or SLC29A1. PMID 12006583, 16595656, 17187757, 3566277.
- ATP [cytosol] + H2O [cytosol] + S-glutathionyl-2-4-dinitrobenzene [cytosol] -> ADP [cytosol] + H+ [cytosol] + Pi [cytosol] + S-glutathionyl-2-4-dinitrobenzene [extracellular]. HMR_5444, encoded by ABCC5.
- ATP [cytosol] + H2O [cytosol] + S-glutathionyl-ethacrynic acid [cytosol] -> ADP [cytosol] + H+ [cytosol] + Pi [cytosol] + S-glutathionyl-ethacrynic acid [extracellular]. HMR_5445, encoded by ABCC5.

Subsystem: Transport reactions